Organism: Olea europaea
Source: MapMan bin assignment (PLAZA 5.0)

Genes assigned to this bin (3):
- Oeu030933.1
- Oeu031275.1
- Oeu034142.3

MapMan bin: Protein homeostasis > ubiquitin-proteasome system > ubiquitin-fold protein conjugation > Cullin-based ubiquitylation complexes > CUL4-DDB1 E3 ubiquitin ligase complexes > scaffold component CUL4
Identifier: 19.2.2.8.3.1
Parent bin: Protein homeostasis > ubiquitin-proteasome system > ubiquitin-fold protein conjugation > Cullin-based ubiquitylation complexes > CUL4-DDB1 E3 ubiquitin ligase complexes
